Hexose metabolism in Cucurbita moschata

Class: Carbohydrate metabolism. Proteins placed by automatic annotation (unreviewed entries).

Member: aldose 1-epimerase (EC 5.1.3.3). Genes: LOC111429796 (A0A6J1E1R5), LOC111441039 (A0A6J1F0J8), LOC111442122 (A0A6J1F9S7)
  alpha-D-glucose = beta-D-glucose [RHEA:10264]
Member: hexokinase (EC 2.7.1.1). Genes: LOC111436432 (A0A6J1EP37), LOC111443885 (A0A6J1FBB4), LOC111450243 (A0A6J1G2J4), LOC111461579 (A0A6J1HAD7)
  a D-hexose + ATP = a D-hexose 6-phosphate + ADP + H(+) [RHEA:22740]
  D-fructose + ATP = D-fructose 6-phosphate + ADP + H(+) [RHEA:16125]
Other members. Genes: LOC111436956 (A0A6J1ERQ0), LOC111442571 (A0A6J1F6G4), LOC111449102 (A0A6J1FYW9), LOC111453003 (A0A6J1GDJ2), LOC111459831 (A0A6J1H2R3), LOC111461784 (A0A6J1H9P3)
